# RNA processing > messenger ribonucleoparticle (mRNP) export > TREX/THO mRNP trafficking complex > helicase (UAP56)

Organism: Tripterygium wilfordii
Source: MapMan bin assignment (PLAZA 5.0)

Genes assigned to this bin (3):
- TWI18G0991
- TWI63G0460
- TWI32G0439

Identifier: 16.10.1.3
Parent bin: RNA processing > messenger ribonucleoparticle (mRNP) export > TREX/THO mRNP trafficking complex
